# Phenylalanine, tyrosine and tryptophan biosynthesis - Streptococcus dysgalactiae subsp. equisimilis RE378
KEGG pathway sda00400
Organism: Streptococcus dysgalactiae subsp. equisimilis RE378 (Prokaryotes > Bacteria > Bacilli > Streptococcus)
Projected from a reference pathway through KEGG orthologs, so not all of it need apply to this organism.
Class: Metabolism > Amino acid metabolism

[Shikimate pathway, phosphoenolpyruvate + erythrose-4P => chorismate (module M00022, partly present)]
(1) Phosphoenolpyruvate + D-Erythrose 4-phosphate => 2-Dehydro-3-deoxy-D-arabino-heptonate 7-phosphate. Phosphoenolpyruvate + D-Erythrose 4-phosphate + H2O <=> 2-Dehydro-3-deoxy-D-arabino-heptonate 7-phosphate + Orthophosphate (R01826, EC 2.5.1.54). Catalysed by 3-deoxy-7-phosphoheptulonate synthase: aroA (GGS_1438).
(2) 2-Dehydro-3-deoxy-D-arabino-heptonate 7-phosphate => 3-Dehydroquinate. 2-Dehydro-3-deoxy-D-arabino-heptonate 7-phosphate <=> 3-Dehydroquinate + Orthophosphate (R03083, EC 4.2.3.4). Catalysed by 3-dehydroquinate synthase: aroB (GGS_1439).
(3) 3-Dehydroquinate <=> 3-Dehydroshikimate. 3-Dehydroquinate <=> 3-Dehydroshikimate + H2O (R03084, EC 4.2.1.10). Catalysed by 3-dehydroquinate dehydratase I: aroD (GGS_0746).
(4) 3-Dehydroshikimate <=> Shikimate. Reaction R02413. No gene is listed for this step.
(5) Shikimate => Shikimate 3-phosphate. ATP + Shikimate <=> ADP + Shikimate 3-phosphate (R02412, EC 2.7.1.71). Catalysed by shikimate kinase: aroK (GGS_1265).
(6) Shikimate 3-phosphate <=> 5-O-(1-Carboxyvinyl)-3-phosphoshikimate. Phosphoenolpyruvate + Shikimate 3-phosphate <=> Orthophosphate + 5-O-(1-Carboxyvinyl)-3-phosphoshikimate (R03460, EC 2.5.1.19). Catalysed by 3-phosphoshikimate 1-carboxyvinyltransferase: GGS_1266.
(7) 5-O-(1-Carboxyvinyl)-3-phosphoshikimate => Chorismate. 5-O-(1-Carboxyvinyl)-3-phosphoshikimate <=> Chorismate + Orthophosphate (R01714, EC 4.2.3.5). Catalysed by chorismate synthase: aroF (GGS_0747).

[Further reactions]
- Chorismate => Anthranilate. Chorismate + Ammonia <=> Anthranilate + Pyruvate + H2O (R00985, EC 4.1.3.27). Catalysed by anthranilate synthase component II: trpG (GGS_0199).
- Chorismate => Anthranilate. Chorismate + L-Glutamine <=> Anthranilate + Pyruvate + L-Glutamate (R00986, EC 4.1.3.27). Catalysed by anthranilate synthase component II: trpG.
